UMP biosynthesis via salvage pathway in Streptomyces vinaceus

Class: Pyrimidine metabolism. Proteins placed by automatic annotation (unreviewed entries).

Sub-pathway: UMP from uracil
Step 1 of 1: uracil phosphoribosyltransferase (EC 2.4.2.9). Genes: upp (CP980_17620, A0A5J6J787)
  UMP + diphosphate = 5-phospho-alpha-D-ribose 1-diphosphate + uracil [RHEA:13017]
